TCA cycle in Pigmentibacter JX0631

Genome GCF_029873255.1 (Bdellovibrionota); 10 of 16 orthologous groups present.

- GltA, Citrate synthase (COG0372; EC 2.3.3.16): QEJ31_RS02490 (WP_280592212.1, 457 aa), QEJ31_RS05445 (WP_280592768.1, 383 aa), QEJ31_RS07325 (WP_280593131.1, 387 aa)
  oxaloacetate + acetyl-CoA + H2O = citrate + CoA + H(+)
- AcnA, Aconitase A (COG1048; EC 4.2.1.3): QEJ31_RS08330 (WP_280589297.1, 758 aa)
  citrate = D-threo-isocitrate
- Icd, Isocitrate dehydrogenase (COG0538; EC 1.1.1.42): QEJ31_RS07730 (WP_280593208.1, 410 aa)
  D-threo-isocitrate + NADP(+) = 2-oxoglutarate + CO2 + NADPH
- SucA, 2-oxoglutarate dehydrogenase complex, dehydrogenase (E1) component (COG0567; EC 1.2.4.2): QEJ31_RS14005 (WP_280591054.1, 949 aa)
  N(6)-[(R)-lipoyl]-L-lysyl-[protein] + 2-oxoglutarate + H(+) = N(6)-[(R)-S(8)-succinyldihydrolipoyl]-L-lysyl-[protein] + CO2
- SucD, Succinyl-CoA synthetase, alpha subunit (COG0074; EC 6.2.1.5): QEJ31_RS06785 (WP_280593028.1, 293 aa)
  succinate + ATP + CoA = succinyl-CoA + ADP + phosphate
- SucC, Succinyl-CoA synthetase, beta subunit (COG0045; EC 6.2.1.5): QEJ31_RS06780 (WP_280593027.1, 392 aa)
  succinate + ATP + CoA = succinyl-CoA + ADP + phosphate
- SdhA, Succinate dehydrogenase, flavoprotein subunit (COG1053; EC 1.3.5.1): QEJ31_RS05295 (WP_280592739.1, 639 aa), QEJ31_RS09835 (WP_280589730.1, 636 aa)
  a quinone + succinate = fumarate + a quinol
- SdhB/FrdB, Succinate dehydrogenase, Fe-S protein subunit (COG0479; EC 1.3.5.1): QEJ31_RS05290 (WP_280592738.1, 273 aa)
  a quinone + succinate = fumarate + a quinol
- FumC, Fumarase hydratase, class II (COG0114; EC 4.2.1.2): QEJ31_RS04535 (WP_280592590.1, 464 aa)
  (S)-malate = fumarate + H2O
- Mdh, Malate dehydrogenase (COG0039; EC 1.1.1.37): QEJ31_RS12570 (WP_280590609.1, 315 aa)
  (S)-malate + NAD(+) = oxaloacetate + NADH + H(+)
Not found in this genome: AcnB (COG1049), IcdM (COG2838), LeuB (COG0473), TtdA (COG1951), FumA (COG1838), AllD (COG2055)
